Propanoyl-CoA degradation in Rickettsia montanensis str. OSU 85-930

Class: Metabolic intermediate metabolism. Proteins placed by automatic annotation (unreviewed entries).

Sub-pathway: succinyl-CoA from propanoyl-CoA
Step 1 of 3: propionyl-CoA carboxylase (EC 6.4.1.3). Genes: MCI_01970 (H8KBZ1)
  propanoyl-CoA + hydrogencarbonate + ATP = (S)-methylmalonyl-CoA + ADP + phosphate + H(+) [RHEA:23720]
